Tyrosine metabolism - Camelina sativa (false flax)
KEGG pathway csat00350
Organism: Camelina sativa (false flax) (Eukaryotes > Plants > Eudicots > Mustard family)
Derived from the reference map by orthology, which does not show that the pathway is active here.
Class: Metabolism > Amino acid metabolism

[Tyrosine degradation, tyrosine => homogentisate (module M00044, complete in this genome)]
Step 1: L-Tyrosine <=> 3-(4-Hydroxyphenyl)pyruvate. L-Tyrosine + 2-Oxoglutarate <=> 3-(4-Hydroxyphenyl)pyruvate + L-Glutamate (R00734, EC 2.6.1.1, 2.6.1.5, 2.6.1.9). Catalysed by aspartate aminotransferase, chloroplastic: 104716988, 104721635, 104730077; tyrosine aminotransferase: 104707597, 104716905, 104716943, 104717364, 104717365, 104720487, 104722058, 104722059, 104722060, 104725917, 104729122, 104730504, 104730505, 104731110, 104732579, 104737296, 104761425, 104785743; histidinol-phosphate aminotransferase: 104701854, 104712768, 104751035; aspartate aminotransferase, cytoplasmic: 104703889, 104705418, 104706286, 104714621, 104735164, 104736023, 104752934, 104769382, 104770321; aspartate aminotransferase, mitochondrial: 104700375, 104749778, 104786532; bifunctional aspartate aminotransferase and glutamate/aspartate-prephenate aminotransferase: 104713666, 104751865, 109124540.
Step 2: 3-(4-Hydroxyphenyl)pyruvate => Homogentisate. 3-(4-Hydroxyphenyl)pyruvate + Oxygen <=> Homogentisate + CO2 (R02521, EC 1.13.11.27). Catalysed by 4-hydroxyphenylpyruvate dioxygenase: 104739209, 104759096, 104759097, 104764504, 109125260.
Step 3: Homogentisate => 4-Maleylacetoacetate. Homogentisate + Oxygen <=> 4-Maleylacetoacetate (R02519, EC 1.13.11.5). Catalysed by homogentisate 1,2-dioxygenase: 104761434.
Step 4: 4-Maleylacetoacetate <=> 4-Fumarylacetoacetate (R03181, EC 5.2.1.2). Catalysed by maleylacetoacetate isomerase: 104750712, 104750719, 104779585, 104787929.
Step 5: 4-Fumarylacetoacetate => Acetoacetate + Fumarate. Acetoacetate + Fumarate <=> 4-Fumarylacetoacetate + H2O (R01364, EC 3.7.1.2). Catalysed by fumarylacetoacetase: 104739856, 104770884, 109124697.

[Further reactions]
* 3,4-Dihydroxy-L-phenylalanine => Dopamine. 3,4-Dihydroxy-L-phenylalanine <=> Dopamine + CO2 (R02080, EC 4.1.1.25, 4.1.1.28). Catalysed by tyrosine decarboxylase: 104722011; aromatic-L-amino-acid/L-tryptophan decarboxylase: 104701856, 104710884, 104747835, 104747838, 104750587, 104766799, 104766803.
* L-Tyrosine => Tyramine. L-Tyrosine <=> Tyramine + CO2 (R00736, EC 4.1.1.25, 4.1.1.28). Catalysed by tyrosine decarboxylase: 104722011; aromatic-L-amino-acid/L-tryptophan decarboxylase: 104701856, 104710884, 104747835, 104747838, 104750587, 104766799, 104766803.
* Tyramine => 4-Hydroxyphenylacetaldehyde. Tyramine + H2O + Oxygen <=> 4-Hydroxyphenylacetaldehyde + Ammonia + Hydrogen peroxide (R02382, EC 1.4.3.21). Catalysed by primary-amine oxidase: 104703890, 104707522, 104714622, 104718225, 104718876, 104723680, 104732138, 104737235, 104741771, 104741773, 104752935, 104757532, 104757533, 104782758, 104785119, 104793173.
* 3-Fumarylpyruvate => Pyruvate + Fumarate. 3-Fumarylpyruvate + H2O <=> Fumarate + Pyruvate (R01085, EC 3.7.1.5). Catalysed by acylpyruvate hydrolase: 104718800, 104732046, 104746001, 104765510, 104781547.
* 3-(4-Hydroxyphenyl)pyruvate <=> 2-Hydroxy-3-(4-hydroxyphenyl)propenoate (R03342, EC 5.3.2.1). Catalysed by phenylpyruvate tautomerase: 104709013, 104711711, 104726269, 104734043, 104761793, 104768294, 104780999, 104791410.
* Dopamine => 3,4-Dihydroxyphenylacetaldehyde. Dopamine + H2O + Oxygen <=> 3,4-Dihydroxyphenylacetaldehyde + Ammonia + Hydrogen peroxide (R04300, EC 1.4.3.21). Catalysed by primary-amine oxidase: 104703890, 104707522, 104714622, 104718225, 104718876, 104723680, 104732138, 104737235, 104741771, 104741773, 104752935, 104757532, 104757533, 104782758, 104785119, 104793173.
* 3,4-Dihydroxyphenylethyleneglycol <=> 3,4-Dihydroxymandelaldehyde. 3,4-Dihydroxyphenylethyleneglycol + NAD+ <=> 3,4-Dihydroxymandelaldehyde + NADH + H+ (R04880, EC 1.1.1.1). Catalysed by S-(hydroxymethyl)glutathione dehydrogenase / alcohol dehydrogenase: 104725030, 104725223, 104727852, 104731305, 104740947, 104740948, 104756592, 104756593, 104760556, 104760745, 104770782, 104771091, 104771547, 104776365, 104786209; alcohol dehydrogenase class-P: 104702484, 104706788, 104715866, 104736498, 104741870, 104751610, 104753139, 104757641, 104770943, 104773687, 104777300, 109124865.

[Modules complete in this genome]
* Tyrosine degradation, tyrosine => homogentisate (M00044)
